A KEGG organism pathway
Organism: Pollicipes pollicipes (gooseneck barnacle) (Eukaryotes > Animals > other Arthropods > Crustaceans)
The steps and any description are KEGG's general ones. This genome's genes are matched to them by orthology.

## Interactions and regulation (reference wiring, genes placed by orthology)
* Key: -> activation, -| inhibition, => induced expression, =| repressed expression, --- binding, -+- dissociation, ..> indirect effect, -/- lost interaction, ... state change.
* Ultra-long-chain omega-hydroxy fatty acid --- 119100741 [KRT2]

## Genes
* 119092074: serine palmitoyltransferase 1-like [K00654; EC 2.3.1.50]
* 119092669: serine palmitoyltransferase 1-like isoform X1 [K00654; EC 2.3.1.50]
* 119093659: serine palmitoyltransferase 2-like [K00654; EC 2.3.1.50]
* 119103889: serine palmitoyltransferase 2-like [K00654; EC 2.3.1.50]
* 119105136: LOW QUALITY PROTEIN: serine palmitoyltransferase 2-like [K00654; EC 2.3.1.50]
* 119105689: serine palmitoyltransferase 1-like [K00654; EC 2.3.1.50]
* GlcT (119091880): ceramide glucosyltransferase-B-like [K00720; EC 2.4.1.80]
* 119094479: lysosomal acid glucosylceramidase-like [K01201; EC 3.2.1.45]
* 119113871: lysosomal acid glucosylceramidase-like [K01201; EC 3.2.1.45]
* 119114254: lysosomal acid glucosylceramidase-like [K01201; EC 3.2.1.45]
* 119100534: furin-like protease 1 [K01349; EC 3.4.21.75]
* 119100535: furin-like protease 1 [K01349; EC 3.4.21.75]
* 119100859: furin-like protease 2 [K01349; EC 3.4.21.75]
* 119093832: bleomycin hydrolase-like isoform X1 [K01372; EC 3.4.22.40]
* 119093903: bleomycin hydrolase-like [K01372; EC 3.4.22.40]
* 119112150: bleomycin hydrolase-like [K01372; EC 3.4.22.40]
* 119114864: LOW QUALITY PROTEIN: histidine ammonia-lyase-like [K01745; EC 4.3.1.3]
* 119093254: serine\/threonine-protein phosphatase 2A 65 kDa regulatory subunit A alpha isoform-like [K03456]
* 119093270: serine\/threonine-protein phosphatase 2A 65 kDa regulatory subunit A alpha isoform-like [K03456]
* 119109585: serine\/threonine-protein phosphatase 2A 65 kDa regulatory subunit A alpha isoform-like [K03456]
* tws (119098521): protein phosphatase PP2A 55 kDa regulatory subunit-like [K04354]
* mts (119104250): serine/threonine-protein phosphatase 2A catalytic subunit beta isoform [K04382; EC 3.1.3.16]
* 119107039: 3-ketodihydrosphingosine reductase-like [K04708; EC 1.1.1.102]
* 119108542: 3-ketodihydrosphingosine reductase-like [K04708; EC 1.1.1.102]
* 119096730: hemocyte protein-glutamine gamma-glutamyltransferase-like isoform X1 [K05619; EC 2.3.2.13]
* Tg (119096968): annulin-like isoform X1 [K05619; EC 2.3.2.13]
* 119100455: tight junction protein ZO-1-like [K05701]
* 119101398: tight junction protein ZO-1-like [K05701]
* 119103110: tight junction protein ZO-1-like [K05701]
* 119096281: collagen alpha-1(IV) chain-like [K06237]
* 119096339: collagen alpha-2(IV) chain-like isoform X1 [K06237]
* 119109288: LOW QUALITY PROTEIN: collagen alpha-5(IV) chain-like [K06237]
* 119100741: spidroin-1-like isoform X1 [K07605]
* 119112961: prostasin [K08664; EC 3.4.21.-]
* Fatp1 (119099727): solute carrier family 27 (fatty acid transporter), member 1/4 [K08745; EC 6.2.1.-]
* 119091644: elongation of very long chain fatty acids protein 4-like isoform X1 [K10249; EC 2.3.1.199]
* 119092004: elongation of very long chain fatty acids protein 4-like isoform X1 [K10249; EC 2.3.1.199]
* 119094982: elongation of very long chain fatty acids protein 1-like [K10249; EC 2.3.1.199]
* 119094983: elongation of very long chain fatty acids protein 1-like [K10249; EC 2.3.1.199]
* 119094984: elongation of very long chain fatty acids protein 4-like [K10249; EC 2.3.1.199]
* 119094986: elongation of very long chain fatty acids protein 1-like [K10249; EC 2.3.1.199]
* 119094987: elongation of very long chain fatty acids protein AAEL008004-like [K10249; EC 2.3.1.199]
* 119095026: elongation of very long chain fatty acids protein 1-like [K10249; EC 2.3.1.199]
* 119095034: elongation of very long chain fatty acids protein 1-like [K10249; EC 2.3.1.199]
* 119105729: LOW QUALITY PROTEIN: dystonin-like [K10382]
* 119101945: uncharacterized protein LOC119101945 isoform X1 [K11583]
* 119102720: serine\/threonine-protein phosphatase 2A regulatory subunit B'' subunit gamma-like [K11583]
* 119110187: uncharacterized protein LOC119110187 [K11583]
* 119113107: serine\/threonine-protein phosphatase 2A regulatory subunit B'' subunit gamma-like [K11583]
* 119091184: serine\/threonine-protein phosphatase 2A 56 kDa regulatory subunit gamma isoform-like isoform X1 [K11584]
* wdb (119098052): serine\/threonine-protein phosphatase 2A 56 kDa regulatory subunit epsilon isoform-like [K11584]
* 119100894: non-lysosomal glucosylceramidase-like isoform X1 [K17108; EC 3.2.1.45]
* 119097032: kazrin [K28344]

The pathway described above: Cornified envelope formation - Pollicipes pollicipes (gooseneck barnacle)
KEGG pathway ppoi04382
Class: Organismal Systems > Development and regeneration
